Valine, leucine and isoleucine degradation in unclassified Oscillospiraceae (metagenomic species pangenome msp_1626)
Subsystem of Gut microbiome atlas model msp_1626, a genome-scale metabolic model of unclassified Oscillospiraceae (metagenomic species pangenome msp_1626). It holds 3 reactions.
The model file names no subsystems; reactions are grouped by the subsystem or pathway that their identifiers have in BiGG, VMH, KEGG or MetaCyc, so a group may be only a fragment of its pathway.

1. L-Leucine:2-oxoglutarate aminotransferase (rxn00806), EC 2.6.1.42, 2.6.1.6, 2.6.1.67
   2-Oxoglutarate + L-Leucine <-> L-Glutamate + 4MOP  (cytosol)

2. L-Valine:2-oxoglutarate aminotransferase (rxn00903), EC 2.6.1.42, 2.6.1.6
   2-Oxoglutarate + L-Valine <-> L-Glutamate + 3-Methyl-2-oxobutanoate  (cytosol)

3. L-Isoleucine:2-oxoglutarate aminotransferase (rxn01575), EC 2.6.1.42
   2-Oxoglutarate + L-Isoleucine <-> L-Glutamate + 3MOP  (cytosol)